N-acetylneuraminate degradation in Domibacillus iocasae

Class: Amino-sugar metabolism. Proteins placed by automatic annotation (unreviewed entries).

Sub-pathway: D-fructose 6-phosphate from N-acetylneuraminate
Step 5 of 5: glucosamine-6-phosphate deaminase (EC 3.5.99.6). Genes: nagB (BA724_02155, A0A1E7DRB6)
  alpha-D-glucosamine 6-phosphate + H2O = beta-D-fructose 6-phosphate + NH4(+) [RHEA:12172]
